MapMan bin: Cell division > peroxisome de novo formation > PEX3-recruiting component PEX16
Species: Beta vulgaris subsp. vulgaris
Database: MapMan bin assignment (MapMan store resource 534)
Identifier: 13.7.3
Parent bin: Cell division > peroxisome de novo formation

Genes assigned to this bin (2):
- bv1_020070_ajnf
- bv_029210_qmec
